AGORA2 Sphingosinicella microcystinivorans B9: Pyruvate metabolism
Organism: Sphingosinicella microcystinivorans B9
15 reactions and 28 genes.

1. aldehyde dehydrogenase (aminoacetaldehyde, nad[c]), EC 1.2.1.3
   Aminoacetaldehyde + Water + Nicotinamide adenine dinucleotide <=> Glycine + 2 proton + Nicotinamide adenine dinucleotide - reduced  (cytosol)
   Genes: Sphingosinicella_microcystinivorans_B9__.RAST.CDS.960 or Sphingosinicella_microcystinivorans_B9__.RAST.CDS.1778 or Sphingosinicella_microcystinivorans_B9__.RAST.CDS.1670 or Sphingosinicella_microcystinivorans_B9__.RAST.CDS.1158 or Sphingosinicella_microcystinivorans_B9__.RAST.CDS.3297 or Sphingosinicella_microcystinivorans_B9__.RAST.CDS.3385 or Sphingosinicella_microcystinivorans_B9__.RAST.CDS.1656 or Sphingosinicella_microcystinivorans_B9__.RAST.CDS.3312 or Sphingosinicella_microcystinivorans_B9__.RAST.CDS.92 or Sphingosinicella_microcystinivorans_B9__.RAST.CDS.2961 or Sphingosinicella_microcystinivorans_B9__.RAST.CDS.2024

2. Acetyl-CoA:carbon-dioxide ligase (ADP-forming), EC 6.4.1.2
   Acetyl-CoA + Carboxybiotin-carboxyl-carrier protein => Holocarboxylase (biotin covalent bound to Lys residue of apoC) + Malonyl-CoA  (cytosol)
   Genes: (Sphingosinicella_microcystinivorans_B9__.RAST.CDS.3626 or Sphingosinicella_microcystinivorans_B9__.RAST.CDS.2161) and (Sphingosinicella_microcystinivorans_B9__.RAST.CDS.1496 or Sphingosinicella_microcystinivorans_B9__.RAST.CDS.2161)

3. 2-Oxogluterate synthase, EC 1.2.4.2, 1.8.1.4, 2.3.1.61
   Carbon dioxide + Nicotinamide adenine dinucleotide - reduced + Succinyl-CoA => 2-Oxoglutarate + Coenzyme A + Nicotinamide adenine dinucleotide  (cytosol)
   Genes: Sphingosinicella_microcystinivorans_B9__.RAST.CDS.2254 or Sphingosinicella_microcystinivorans_B9__.RAST.CDS.2257 or Sphingosinicella_microcystinivorans_B9__.RAST.CDS.2255

4. alcohol dehydrogenase (glycerol), EC 1.1.1.1
   D-Glyceraldehyde + proton + Nicotinamide adenine dinucleotide - reduced <=> Glycerol + Nicotinamide adenine dinucleotide  (cytosol)
   Genes: Sphingosinicella_microcystinivorans_B9__.RAST.CDS.1701 or Sphingosinicella_microcystinivorans_B9__.RAST.CDS.1352

5. Lactaldehyde Dehydrogenase, EC 1.2.1.22
   Water + (S)-lactaldehyde + Nicotinamide adenine dinucleotide => 2 proton + L-lactate + Nicotinamide adenine dinucleotide - reduced  (cytosol)
   Genes: Sphingosinicella_microcystinivorans_B9__.RAST.CDS.2035

6. L-Lactate dehydrogenase, irreversible
   2 Ferricytochrome c + L-lactate => 2 Ferrocytochrome C + 2 proton + Pyruvate  (cytosol)
   Genes: Sphingosinicella_microcystinivorans_B9__.RAST.CDS.2240

7. L-Lactate dehydrogenase (ubiquinone), EC 1.1.2.3
   L-lactate + Ubiquinone-8 => Pyruvate + Ubiquinol-8  (cytosol)
   Genes: Sphingosinicella_microcystinivorans_B9__.RAST.CDS.2240

8. L-Lactate dehydrogenase (menaquinone), EC 1.1.2.3
   L-lactate + Menaquinone 8 => Menaquinol 8 + Pyruvate  (cytosol)
   Genes: Sphingosinicella_microcystinivorans_B9__.RAST.CDS.2240

9. Malic Enzyme (NADP), EC 1.1.1.40
   L-malate + Nicotinamide adenine dinucleotide phosphate => Carbon dioxide + Nicotinamide adenine dinucleotide phosphate - reduced + Pyruvate  (cytosol)
   Genes: Sphingosinicella_microcystinivorans_B9__.RAST.CDS.864

10. phosphoenolpyruvate carboxylase, EC 4.1.1.31
   Carbon dioxide + Water + Phosphoenolpyruvate => proton + Oxaloacetate + hydrogenphosphate  (cytosol)
   Genes: Sphingosinicella_microcystinivorans_B9__.RAST.CDS.859

11. phosphotransacetylase, EC 2.3.1.8
   Acetyl-CoA + hydrogenphosphate <=> Acetyl phosphate + Coenzyme A  (cytosol)

12. acetate kinase, EC 2.7.2.1
   Acetate + ATP <=> Acetyl phosphate + ADP  (cytosol)

13. acylphosphatase (2), EC 3.6.1.7
   Acetyl phosphate + Water => Acetate + proton + hydrogenphosphate  (cytosol)
   Genes: Sphingosinicella_microcystinivorans_B9__.RAST.CDS.2234

14. Hydroxyacylglutathione Hydrolase, EC 3.1.2.6
   Water + (R)-S-lactoylglutathionate(1-) => Reduced glutathione + proton + D-lactate  (cytosol)
   Genes: Sphingosinicella_microcystinivorans_B9__.RAST.CDS.993 or Sphingosinicella_microcystinivorans_B9__.RAST.CDS.1459

15. Lactoylglutathione Lyase, EC 4.4.1.5
   Reduced glutathione + methylglyoxal => (R)-S-lactoylglutathionate(1-)  (cytosol)
   Genes: Sphingosinicella_microcystinivorans_B9__.RAST.CDS.1458 or Sphingosinicella_microcystinivorans_B9__.RAST.CDS.2227